Caprolactam degradation - Pararhodospirillum photometricum
KEGG pathway rpm00930
Organism: Pararhodospirillum photometricum (Prokaryotes > Bacteria > Alphaproteobacteria > Pararhodospirillum)
Projected from a reference pathway through KEGG orthologs, so not all of it need apply to this organism.
Only part of this genome's gene assignments is listed here.
Class: Metabolism > Xenobiotics biodegradation and metabolism

[Reactions]
5-Carboxy-2-pentenoyl-CoA => (3S)-3-Hydroxyadipyl-CoA. 5-Carboxy-2-pentenoyl-CoA + H2O <=> (3S)-3-Hydroxyadipyl-CoA (R06942, EC 4.2.1.17). Catalysed by enoyl-CoA hydratase: RSPPHO_01357.
